Organism: Kribbella soli. Proteins placed by automatic annotation (unreviewed entries).

Sub-pathway: GDP-L-fucose from GDP-alpha-D-mannose
Step 2 of 2: GDP-L-fucose synthase (EC 1.1.1.271). Genes: fcl (E0H45_26710, A0A4V2LYU4)
  GDP-beta-L-fucose + NADP(+) = GDP-4-dehydro-alpha-D-rhamnose + NADPH + H(+) [RHEA:18885]

Pathway: GDP-L-fucose biosynthesis via de novo pathway (nucleotide-sugar biosynthesis) in Kribbella soli.
